Organism: Lotus japonicus
Source: MapMan bin assignment (MapMan store resource 543)

Genes assigned to this bin (1):
- lotjagi3g1v0234900

MapMan bin: Photosynthesis > photophosphorylation > chlororespiration > NADH dehydrogenase-like (NDH) complex > lumen subcomplex L > component PnsL3/PQL2
Identifier: 1.1.8.1.4.3
Parent bin: Photosynthesis > photophosphorylation > chlororespiration > NADH dehydrogenase-like (NDH) complex > lumen subcomplex L
